Pathway: Valine, leucine and isoleucine biosynthesis - Sinorhizobium sp. CCBAU 05631
KEGG pathway sino00290
Organism: Sinorhizobium sp. CCBAU 05631 (Prokaryotes > Bacteria > Alphaproteobacteria > Sinorhizobium)
Derived from the reference map by orthology, which does not show that the pathway is active here.
Class: Metabolism > Amino acid metabolism

[Valine/isoleucine biosynthesis, pyruvate => valine / 2-oxobutanoate => isoleucine (module M00019, complete in this genome)]
Step 1: Pyruvate => (S)-2-Acetolactate. (S)-2-Acetolactate + CO2 <=> 2 Pyruvate (R00226, EC 2.2.1.6). Catalysed by acetolactate synthase I/II/III large subunit: SS05631_c21760, SS05631_c01930, SS05631_b59370, SS05631_c22780, SS05631_a48980, SS05631_c35490; acetolactate synthase I/III small subunit: SS05631_c21750.
Step 2: (S)-2-Acetolactate <=> 3-Hydroxy-3-methyl-2-oxobutanoic acid (R05071, EC 1.1.1.86). Catalysed by ketol-acid reductoisomerase: SS05631_c21360.
Step 3: 3-Hydroxy-3-methyl-2-oxobutanoic acid <=> (R)-2,3-Dihydroxy-3-methylbutanoate. (R)-2,3-Dihydroxy-3-methylbutanoate + NADP+ <=> 3-Hydroxy-3-methyl-2-oxobutanoic acid + NADPH + H+ (R04440, EC 1.1.1.86). Catalysed by ketol-acid reductoisomerase: SS05631_c21360.
  Alternative to steps 2-3: (S)-2-Acetolactate => (R)-2,3-Dihydroxy-3-methylbutanoate. (R)-2,3-Dihydroxy-3-methylbutanoate + NADP+ <=> (S)-2-Acetolactate + NADPH + H+ (R04439, EC 1.1.1.86). Catalysed by ketol-acid reductoisomerase: SS05631_c21360.
Step 4: (R)-2,3-Dihydroxy-3-methylbutanoate => 3-Methyl-2-oxobutanoic acid. (R)-2,3-Dihydroxy-3-methylbutanoate <=> 3-Methyl-2-oxobutanoic acid + H2O (R04441, EC 4.2.1.9). Catalysed by dihydroxy-acid dehydratase: SS05631_c33080.
Step 5: 3-Methyl-2-oxobutanoic acid => L-Valine. L-Valine + 2-Oxoglutarate <=> 3-Methyl-2-oxobutanoic acid + L-Glutamate (R01214, EC 2.6.1.42). Catalysed by branched-chain amino acid aminotransferase: SS05631_c39830, SS05631_c07030.
Step 6: New starting compound: 2-Oxobutanoate => (S)-2-Aceto-2-hydroxybutanoate. Pyruvate + 2-Oxobutanoate <=> (S)-2-Aceto-2-hydroxybutanoate + CO2 (R08648, EC 2.2.1.6). Catalysed by acetolactate synthase I/II/III large subunit: SS05631_c21760, SS05631_c01930, SS05631_b59370, SS05631_c22780, SS05631_a48980, SS05631_c35490; acetolactate synthase I/III small subunit: SS05631_c21750.
Step 7: (S)-2-Aceto-2-hydroxybutanoate <=> (R)-3-Hydroxy-3-methyl-2-oxopentanoate (R05069, EC 1.1.1.86). Catalysed by ketol-acid reductoisomerase: SS05631_c21360.
Step 8: (R)-3-Hydroxy-3-methyl-2-oxopentanoate <=> (R)-2,3-Dihydroxy-3-methylpentanoate. (R)-2,3-Dihydroxy-3-methylpentanoate + NADP+ <=> (R)-3-Hydroxy-3-methyl-2-oxopentanoate + NADPH + H+ (R05068, EC 1.1.1.86). Catalysed by ketol-acid reductoisomerase: SS05631_c21360.
Step 9: (R)-2,3-Dihydroxy-3-methylpentanoate => (S)-3-Methyl-2-oxopentanoic acid. (R)-2,3-Dihydroxy-3-methylpentanoate <=> (S)-3-Methyl-2-oxopentanoic acid + H2O (R05070, EC 4.2.1.9). Catalysed by dihydroxy-acid dehydratase: SS05631_c33080.
Step 10: (S)-3-Methyl-2-oxopentanoic acid => L-Isoleucine. L-Isoleucine + 2-Oxoglutarate <=> (S)-3-Methyl-2-oxopentanoic acid + L-Glutamate (R02199, EC 2.6.1.42). Catalysed by branched-chain amino acid aminotransferase: SS05631_c39830, SS05631_c07030.

[Leucine biosynthesis, 2-oxoisovalerate => 2-oxoisocaproate (module M00432, complete in this genome)]
Step 1: 3-Methyl-2-oxobutanoic acid + Acetyl-CoA => alpha-Isopropylmalate. alpha-Isopropylmalate + CoA <=> Acetyl-CoA + 3-Methyl-2-oxobutanoic acid + H2O (R01213, EC 2.3.3.13). Catalysed by 2-isopropylmalate synthase: SS05631_c24470, SS05631_c08490.
Step 2: alpha-Isopropylmalate <=> (2R,3S)-3-Isopropylmalate. alpha-Isopropylmalate <=> 2-Isopropylmaleate + H2O (R03968, EC 4.2.1.33). Catalysed by 3-isopropylmalate/(R)-2-methylmalate dehydratase large subunit: SS05631_c36220; 3-isopropylmalate/(R)-2-methylmalate dehydratase small subunit: SS05631_c36060. Then: (2R,3S)-3-Isopropylmalate <=> 2-Isopropylmaleate + H2O (R04001, EC 4.2.1.33). Catalysed by 3-isopropylmalate/(R)-2-methylmalate dehydratase large subunit: SS05631_c36220; 3-isopropylmalate/(R)-2-methylmalate dehydratase small subunit: SS05631_c36060.
Step 3: (2R,3S)-3-Isopropylmalate => 4-Methyl-2-oxopentanoate. (2R,3S)-3-Isopropylmalate + NAD+ <=> (2S)-2-Isopropyl-3-oxosuccinate + NADH + H+ (R04426, EC 1.1.1.85). Catalysed by 3-isopropylmalate dehydrogenase: SS05631_c37340. Then: 4-Methyl-2-oxopentanoate + CO2 <=> (2S)-2-Isopropyl-3-oxosuccinate (R01652). Non-enzymatic.

[Isoleucine biosynthesis, pyruvate => 2-oxobutanoate (module M00535, partly present)]
Step 1: Pyruvate => (R)-2-Methylmalate. Reaction R07399. No gene is listed for this step.
Step 2: (R)-2-Methylmalate => 2-Methylmaleate. (R)-2-Methylmalate <=> 2-Methylmaleate + H2O (R03896, EC 4.2.1.35). Catalysed by 3-isopropylmalate/(R)-2-methylmalate dehydratase large subunit: SS05631_c36220; 3-isopropylmalate/(R)-2-methylmalate dehydratase small subunit: SS05631_c36060.
Step 3: 2-Methylmaleate => D-erythro-3-Methylmalate. 2-Methylmaleate + H2O <=> D-erythro-3-Methylmalate (R03898, EC 4.2.1.35). Catalysed by 3-isopropylmalate/(R)-2-methylmalate dehydratase large subunit: SS05631_c36220; 3-isopropylmalate/(R)-2-methylmalate dehydratase small subunit: SS05631_c36060.
Step 4: D-erythro-3-Methylmalate => 2-Oxobutanoate. 2-Oxobutanoate + CO2 + NADH + H+ <=> D-erythro-3-Methylmalate + NAD+ (R00994, EC 1.1.1.85). Catalysed by 3-isopropylmalate dehydrogenase: SS05631_c37340.

[Further reactions]
  L-Threonine => 2-Oxobutanoate. L-Threonine <=> 2-Oxobutanoate + Ammonia (R00996, EC 4.3.1.19). Catalysed by threonine dehydratase: SS05631_b62100, SS05631_c28600, SS05631_c14880, SS05631_c28300, SS05631_c28490.
  L-Leucine <=> 4-Methyl-2-oxopentanoate. L-Leucine + 2-Oxoglutarate <=> 4-Methyl-2-oxopentanoate + L-Glutamate (R01090, EC 2.6.1.42). Catalysed by branched-chain amino acid aminotransferase: SS05631_c39830, SS05631_c07030.

[Modules complete in this genome]
  Valine/isoleucine biosynthesis, pyruvate => valine / 2-oxobutanoate => isoleucine (M00019)
  Isoleucine biosynthesis, threonine => 2-oxobutanoate => isoleucine (M00570)
  Leucine biosynthesis, 2-oxoisovalerate => 2-oxoisocaproate (M00432)
